# Tenm1
Organism: Rattus norvegicus (translated from human by orthology)
Identifier: A0A8I5Y571

Regulation collected from pathway and interaction resources:
A0A0G2JSI8 regulates transcription of Tenm1 [HTRIdb; PMID 20610535]